RNA processing > pre-mRNA splicing > spliceosome assembly and disassembly > Intron-Lariat Spliceosome (ILS) complex
Zostera marina, MapMan bin assignment (PLAZA 5.0)

Identifier: 16.2.7.3
Parent bin: RNA processing > pre-mRNA splicing > spliceosome assembly and disassembly
Child terms with annotated genes: RNA processing > pre-mRNA splicing > spliceosome assembly and disassembly > Intron-Lariat Spliceosome (ILS) complex > component ILP1 (1); RNA processing > pre-mRNA splicing > spliceosome assembly and disassembly > Intron-Lariat Spliceosome (ILS) complex > component STIPL (1); RNA processing > pre-mRNA splicing > spliceosome assembly and disassembly > Intron-Lariat Spliceosome (ILS) complex > helicase component Prp43 (1)

RNA processing > pre-mRNA splicing > spliceosome assembly and disassembly > Intron-Lariat Spliceosome (ILS) complex > component ILP1 (1):
- Zosma04g22890

RNA processing > pre-mRNA splicing > spliceosome assembly and disassembly > Intron-Lariat Spliceosome (ILS) complex > component STIPL (1):
Zosma01g40830

RNA processing > pre-mRNA splicing > spliceosome assembly and disassembly > Intron-Lariat Spliceosome (ILS) complex > helicase component Prp43 (1):
Zosma01g12190
